Organism: Arabis alpina
Source: PlantRegMap
Method: promoter motif matches that lie in conserved elements or pass the FunTFBS conservation filter

Targets with a functional binding site (FunTFBS) (85):
AALP_AA1G027800 AALP_AA1G039800 AALP_AA1G085000 AALP_AA1G092000 AALP_AA1G110000 AALP_AA1G203200 AALP_AA1G245000 AALP_AA1G276800 AALP_AA2G019600 AALP_AA2G053100 AALP_AA2G075700 AALP_AA2G083600 AALP_AA2G102400 AALP_AA2G259900 AALP_AA2G262900 AALP_AA3G012500 AALP_AA3G042300 AALP_AA3G066400 AALP_AA3G116900 AALP_AA3G136600 AALP_AA3G141400 AALP_AA3G157800 AALP_AA3G216400 AALP_AA3G233400 AALP_AA3G265600
AALP_AA3G272300 AALP_AA3G331500 AALP_AA4G058800 AALP_AA4G072700 AALP_AA4G090300 AALP_AA4G100000 AALP_AA4G111800 AALP_AA4G134600 AALP_AA4G182700 AALP_AA4G210300 AALP_AA4G242200 AALP_AA4G242300 AALP_AA5G044900 AALP_AA5G083900 AALP_AA5G133400 AALP_AA5G163700 AALP_AA5G186500 AALP_AA5G237800 AALP_AA5G242900 AALP_AA5G244800 AALP_AA6G030700 AALP_AA6G093400 AALP_AA6G093500 AALP_AA6G188700 AALP_AA6G206700
AALP_AA6G272000 AALP_AA6G295600 AALP_AA6G339800 AALP_AA6G355100 AALP_AA7G043800 AALP_AA7G063100 AALP_AA7G066700 AALP_AA7G072700 AALP_AA7G142300 AALP_AA7G154000 AALP_AA7G186700 AALP_AA7G194500 AALP_AA7G241100 AALP_AA7G253400 AALP_AA7G273700 AALP_AA8G028600 AALP_AA8G090300 AALP_AA8G096200 AALP_AA8G249100 AALP_AA8G258700 AALP_AA8G265300 AALP_AA8G279000 AALP_AA8G306800 AALP_AA8G314700 AALP_AA8G314800
AALP_AA8G329700 AALP_AA8G390400 AALP_AA8G405000 AALP_AA8G425800 AALP_AA8G444000 AALP_AA8G495000 AALP_AA8G495100 AALP_AA8G498000 AALP_AAs40498U000200 AALP_AAs55026U000100

Targets with a motif in a conserved element (420):
AALP_AA8G162900, AALP_AA1G046000, AALP_AA7G070900, AALP_AA5G260100, AALP_AA6G074000, AALP_AA2G081700, AALP_AA4G102800, AALP_AA5G242400, AALP_AA3G089900, AALP_AA2G060700, AALP_AA6G206100, AALP_AA5G273400, AALP_AA3G031300, AALP_AA8G054100, AALP_AA4G040300, AALP_AAs52786U000200, AALP_AA4G232000, AALP_AA8G289200, AALP_AA3G102600, AALP_AA2G255500, AALP_AA1G013400, AALP_AA6G156600, AALP_AA5G117000, AALP_AA8G501500, AALP_AA2G013700,
AALP_AA2G028300, AALP_AA4G070700, AALP_AA8G102900, AALP_AA7G256300, AALP_AA8G101600, AALP_AA8G423800, AALP_AA6G326700, AALP_AA3G092600, AALP_AA1G000800, AALP_AA8G337900, AALP_AA1G012900, AALP_AA1G085500, AALP_AA5G171500, AALP_AA8G182300, AALP_AA8G199800, AALP_AA1G172400, AALP_AA7G241300, AALP_AA8G240100, AALP_AA8G159100, AALP_AA5G290500, AALP_AA7G085100, AALP_AA6G348000, AALP_AA1G174400, AALP_AA1G021200, AALP_AA1G341100,
AALP_AA8G197900, AALP_AA4G168300, AALP_AA6G333500, AALP_AA1G303500, AALP_AA4G087000, AALP_AA6G001300, AALP_AA5G224300, AALP_AA6G331900, AALP_AA3G240300, AALP_AA3G360400, AALP_AA3G347700, AALP_AA4G227000, AALP_AA4G001700, AALP_AA4G140000, AALP_AA7G133200, AALP_AA3G280000, AALP_AA3G125400, AALP_AA3G309000, AALP_AA6G130300, AALP_AA1G250200, AALP_AA8G252200, AALP_AA4G137700, AALP_AA2G069200, AALP_AA6G352100, AALP_AA6G170400,
AALP_AA3G248600, AALP_AA5G217300, AALP_AA4G223800, AALP_AA1G313600, AALP_AA8G513700, AALP_AA4G101700, AALP_AA3G029000, AALP_AA1G254800, AALP_AA5G151200, AALP_AA3G068400, AALP_AA8G012200, AALP_AA7G156400, AALP_AA2G181500, AALP_AA3G290400, AALP_AA8G407200, AALP_AA7G068000, AALP_AA1G226100, AALP_AA6G038700, AALP_AA7G230700, AALP_AA2G207800, AALP_AA2G161000, AALP_AA6G260700, AALP_AA1G096900, AALP_AA4G269900, AALP_AA3G147400,
AALP_AA5G248100, AALP_AA2G206900, AALP_AA5G219200, AALP_AA5G069300, AALP_AA2G051600, AALP_AA4G201200, AALP_AA4G260100, AALP_AA2G164000, AALP_AA4G047800, AALP_AA8G366700, AALP_AA4G030900, AALP_AA6G260900, AALP_AA1G248800, AALP_AA6G062300, AALP_AA4G120500, AALP_AA8G388400, AALP_AA5G291400, AALP_AA5G120600, AALP_AA1G287000, AALP_AAs40498U000700, AALP_AA8G246200, AALP_AA6G092600, AALP_AA1G091600, AALP_AA3G347600, AALP_AA2G179700,
AALP_AA8G262000, AALP_AA6G280800, AALP_AA8G262500, AALP_AA4G139900, AALP_AA8G404400, AALP_AA3G245200, AALP_AA7G096200, AALP_AAs50029U000100, AALP_AA8G009800, AALP_AA2G235500, AALP_AA4G257900, AALP_AA3G223400, AALP_AA4G069300, AALP_AA8G376600, AALP_AA6G269000, AALP_AA8G046800, AALP_AA6G288600, AALP_AA3G274000, AALP_AA8G229200, AALP_AA4G147700, AALP_AA3G272500, AALP_AA8G279700, AALP_AAs60093U000100, AALP_AA4G041300, AALP_AA8G202600,
AALP_AA8G236800, AALP_AA5G101100, AALP_AA2G018500, AALP_AA8G377100, MLO, AALP_AA7G020300, AALP_AA3G252900, AALP_AA6G283500, AALP_AA5G176300, AALP_AA2G036200, AALP_AA3G297000, AALP_AA2G062200, AALP_AA4G105300, AALP_AA2G186700, AALP_AA8G291200, AALP_AA7G049600, AALP_AA3G346700, AALP_AA5G167000, AALP_AA1G113700, AALP_AA8G054300, AALP_AA8G163100, AALP_AA5G117400, AALP_AA2G112100, AALP_AA1G127500, AALP_AA5G159400,
AALP_AA4G136400, AALP_AA4G113900, AALP_AA2G034300, AALP_AA5G255700, AALP_AA4G062400, AALP_AA4G042700, AALP_AA3G017700, AALP_AA1G197700, AALP_AA7G072400, AALP_AA3G046200, AALP_AA2G180200, AALP_AA8G309900, AALP_AA2G195400, AALP_AA7G251600, AALP_AA4G090900, AALP_AA3G121000, AALP_AA8G486300, AALP_AA6G283600, AALP_AA8G465200, AALP_AA8G346900, AALP_AA3G124300, AALP_AA5G235800, AALP_AA3G092800, AALP_AA1G286900, AALP_AA7G226000,
AALP_AA7G264300, AALP_AA6G098700, AALP_AA6G209500, AALP_AA3G076800, AALP_AA8G021900, AALP_AA8G495600, AALP_AA4G083200, AALP_AA6G086600, AALP_AA1G117700, AALP_AA3G117200, AALP_AA4G191800, AALP_AA6G015900, AALP_AA6G054000, AALP_AA3G168400, AALP_AA6G303200, AALP_AA3G025900, AALP_AA8G516200, AALP_AA5G243000, AALP_AA6G157500, AALP_AA6G278600, AALP_AA5G075400, AALP_AA5G021600, AALP_AAs44530U000100, AALP_AA2G167100, AALP_AA1G176900,
AALP_AA4G163800, AALP_AA1G048300, AALP_AA1G066500, AALP_AA7G262900, AALP_AA1G014500, AALP_AA1G030500, AALP_AA3G275000, AALP_AA6G156300, AALP_AA3G305900, AALP_AA2G009500, AALP_AA5G000700, AALP_AA3G202100, AALP_AA3G067100, AALP_AA6G310500, AALP_AA3G136800, AALP_AA8G123300, AALP_AA5G270500, AALP_AA3G304300, AALP_AA6G004400, AALP_AA8G018500, AALP_AA3G257100, AALP_AA7G278900, AALP_AA3G089000, AALP_AA6G253600, AALP_AA1G049000,
AALP_AA6G300500, AALP_AA8G008400, AALP_AA5G082800, AALP_AA8G294500, AALP_AA5G011400, AALP_AA1G041900, AALP_AA8G126900, AALP_AA3G236000, AALP_AA1G301500, AALP_AA3G035800, AALP_AA3G351600, AALP_AA3G106300, AALP_AA8G343200, AALP_AA3G076900, AALP_AA4G121800, AALP_AA4G248500, AALP_AA8G140500, AALP_AA2G149100, AALP_AA4G226900, AALP_AA7G147200, AALP_AA7G214100, AALP_AA2G118300, AALP_AA4G144500, AALP_AA5G112000, AALP_AA3G363200,
AALP_AA8G320200, AALP_AA5G024800, AALP_AA7G066600, AALP_AA3G023200, MED4, AALP_AA3G075800, AALP_AA1G270600, AALP_AA7G010900, AALP_AA7G239800, AALP_AAs42262U000100, AALP_AA7G011400, AALP_AA3G035200, AALP_AA3G040300, AALP_AA3G226500, AALP_AA7G133800, AALP_AA7G004600, AALP_AA4G171400, AALP_AA6G293300, AALP_AA1G318000, AALP_AA5G251400, AALP_AA4G158500, AALP_AA4G032900, AALP_AA2G191400, AALP_AA3G112700, AALP_AA7G225400,
AALP_AA4G270400, AALP_AAs47561U000100, AALP_AA5G119300, AALP_AA4G118600, AALP_AA8G216400, AALP_AA6G088100, AALP_AAs49591U000300, AALP_AA3G234200, AALP_AA2G224800, AALP_AA7G027700, AALP_AA4G143100, AALP_AAs64068U000200, AALP_AA8G481100, AALP_AA4G101800, AALP_AA5G275600, AALP_AA3G160200, AALP_AA2G114400, AALP_AA8G362500, AALP_AA3G262800, AALP_AA5G069100, AALP_AA5G257100, AALP_AA1G120400, AALP_AA3G141000, AALP_AAs68488U001300, AALP_AA2G239200,
AALP_AA1G267700, AALP_AA1G193700, AALP_AA8G361800, AALP_AA5G277900, AALP_AA3G270400, AALP_AA6G072800, AALP_AA8G221000, AALP_AA6G098600, AALP_AA1G002800, AALP_AA3G049900, AALP_AA1G208200, AALP_AA6G062800, AALP_AA2G028500, AALP_AAs52369U000200, AALP_AA4G027100, AALP_AA4G144000, AALP_AA5G095600, AALP_AA1G147800, AALP_AA8G348700, AALP_AA5G246800, AALP_AA6G349200, AALP_AA8G314900, AALP_AA6G191500, AALP_AA4G186200, AALP_AA1G063000,
AALP_AAs66884U000200, AALP_AA1G227300, AALP_AA1G117600, AALP_AA1G207900, AALP_AA2G241900, AALP_AAs61025U000300, AALP_AA1G343700, AALP_AA7G001800, AALP_AA8G197400, AALP_AA7G182300, AALP_AA8G086800, AALP_AA1G135400, AALP_AA7G163100, AALP_AA1G211300, AALP_AA1G232300, AALP_AA8G401900, AALP_AA8G352800, AALP_AA3G243700, AALP_AA8G337200, AALP_AA7G200100, AALP_AA3G171700, AALP_AA7G070800, AALP_AA8G348900, AALP_AA5G180000, AALP_AA8G382300,
AALP_AA1G121400, AALP_AA3G082800, AALP_AAs58827U000200, AALP_AA6G243800, AALP_AA2G254500, AALP_AA3G214600, AALP_AA4G120400, AALP_AA8G449500, AALP_AA6G129800, AALP_AA5G038800, AALP_AA1G139100, AALP_AA6G109800, AALP_AA7G004300, AALP_AA8G101200, AALP_AA4G206800, AALP_AA8G308900, AALP_AA8G140000, AALP_AAs45999U000400, AALP_AA4G184200, AALP_AA8G181200, AALP_AA4G178400, AALP_AA4G171200, AALP_AA7G036400, AALP_AA1G256900, AALP_AA1G272000,
AALP_AA4G101400, AALP_AA4G255600, AALP_AA7G208900, AALP_AA3G077700, AALP_AA8G360200, AALP_AA4G252300, AALP_AA5G036000, AALP_AA4G211500, AALP_AA1G116800, AALP_AA6G102800, AALP_AA8G032700, AALP_AA5G122100, AALP_AA1G227800, AALP_AA1G240900, AALP_AA7G095700, AALP_AA5G108200, AALP_AA6G075000, AALP_AA7G171100, AALP_AA2G201100, AALP_AA6G001000

Regulon: AALP_AA3G341200 targets
